Glutamate metabolism in Stenotrophomonas maltophilia ATCC 19867
Subsystem of AGORA2 Stenotrophomonas maltophilia ATCC 19867, a genome-scale metabolic model of Stenotrophomonas maltophilia ATCC 19867, version 2.01. It holds 11 reactions and 13 genes.

reaction | equation | compartment | EC | gene rule | PMID
D-Glutamate hydro-lyase (cyclizing) | D-Glutamate <-> 5-Oxo-D-proline + H2O | cytosol | - | pheA or pheA | -
glutamate racemase | D-Glutamate <-> L-glutamate | cytosol | 5.1.1.3 | dapF or dapF | -
L-Alanine Transaminase | 2-Oxoglutarate + L-alanine <-> L-glutamate + Pyruvate | cytosol | 2.6.1.2 | 1279018.3.220.peg | -
ATP:L-glutamate 1-phosphotransferase | ATP + L-glutamate + H+ <-> ADP + L-Glutamyl 1-phosphate | cytosol | - | G370_RS0107360 or G370_RS0107360 | -
Glutamine Synthetase | ATP + L-glutamate + Ammonium -> ADP + L-glutamine + H+ + phosphate | cytosol | 6.3.1.2 | 1279018.3.439_18.peg | -
L-Glutamate:NADP+ oxidoreductase (transaminating) | 2 L-glutamate + NADP+ <-> 2-Oxoglutarate + L-glutamine + H+ + NADPH | cytosol | 1.4.1.13 | gltB and G370_RS0118810 | -
glutamate synthase (NADH2) | 2-Oxoglutarate + L-glutamine + H+ + NADH -> 2 L-glutamate + NAD+ | cytosol | 1.4.1.13 | 1279018.3.3145_1.peg or 1279018.3.478_1.peg or 1279018.3.479_2.peg | -
Glutamate Decarboxylase | L-glutamate + H+ -> 4-Aminobutanoate + CO2 | cytosol | 4.1.1.15 | speA | -
glutamate dehydrogenase (NAD) | L-glutamate + H2O + NAD+ -> 2-Oxoglutarate + H+ + NADH + Ammonium | cytosol | 1.4.1.4 | 1279018.3.1716_7.peg | -
1-pyrroline-5-carboxylate dehydrogenase | 1-Pyrroline-5-carboxylate + 2 H2O + NAD+ -> L-glutamate + H+ + NADH | cytosol | 1.5.1.12 | putA | -
1-pyrroline-5-carboxylate dehydrogenase | L-Glutamate 5-semialdehyde + H2O + NAD+ -> L-glutamate + 2 H+ + NADH | cytosol | 1.5.1.12 | putA | -